# maker-scaffold5738-snap-gene-0.13 targets

Organism: Eragrostis tef
Source: PlantRegMap
Method: promoter scan with the factor's binding motif, no further support

Genes with the motif in their promoter (324):
maker-scaffold993-snap-gene-1.9 maker-scaffold7589-snap-gene-0.11 maker-scaffold2099-snap-gene-0.28 maker-scaffold4124-snap-gene-0.28 snap_masked-scaffold190-abinit-gene-0.31 augustus_masked-scaffold426-abinit-gene-1.3 maker-scaffold11034-snap-gene-0.40 maker-scaffold3152-snap-gene-0.29 maker-scaffold5780-snap-gene-1.81 maker-scaffold6855-augustus-gene-0.14 maker-scaffold5534-snap-gene-1.40 maker-scaffold526-snap-gene-1.45 maker-scaffold3769-snap-gene-0.29 maker-scaffold5373-augustus-gene-0.28 maker-scaffold9475-augustus-gene-0.14 maker-scaffold11651-augustus-gene-0.15 maker-scaffold3818-snap-gene-1.35 maker-scaffold2578-augustus-gene-0.32 maker-scaffold13708-augustus-gene-0.20 maker-scaffold8615-augustus-gene-0.6 snap_masked-scaffold4107-abinit-gene-1.14 maker-scaffold7156-augustus-gene-0.38 maker-scaffold9483-augustus-gene-0.26 maker-scaffold3159-snap-gene-1.54 snap_masked-scaffold5841-abinit-gene-0.14
snap_masked-scaffold8891-abinit-gene-0.22 maker-scaffold9586-snap-gene-0.12 augustus_masked-scaffold11926-abinit-gene-0.0 maker-scaffold2607-augustus-gene-0.17 maker-scaffold2762-augustus-gene-0.34 maker-scaffold5062-snap-gene-2.56 maker-scaffold12047-snap-gene-1.14 maker-scaffold2155-augustus-gene-2.27 maker-scaffold1966-snap-gene-0.29 maker-scaffold128-snap-gene-0.42 maker-scaffold738-augustus-gene-2.39 snap_masked-scaffold217-abinit-gene-1.29 maker-scaffold10432-augustus-gene-0.19 snap_masked-scaffold8438-abinit-gene-0.10 maker-scaffold6918-augustus-gene-0.26 maker-scaffold3430-augustus-gene-0.35 maker-scaffold12965-augustus-gene-0.7 maker-scaffold1383-snap-gene-1.12 maker-scaffold6956-augustus-gene-0.7 maker-scaffold1903-snap-gene-0.23 maker-scaffold2037-snap-gene-2.28 maker-scaffold122-snap-gene-0.40 maker-scaffold1329-augustus-gene-0.31 maker-scaffold4767-snap-gene-0.17 maker-scaffold8772-snap-gene-0.25
maker-scaffold1360-snap-gene-0.25 maker-scaffold4262-snap-gene-0.34 maker-scaffold5744-snap-gene-0.33 maker-scaffold1464-augustus-gene-0.43 maker-scaffold2372-snap-gene-0.37 maker-scaffold2688-augustus-gene-0.51 maker-scaffold5831-snap-gene-0.49 maker-scaffold6799-snap-gene-0.32 maker-scaffold3430-augustus-gene-0.34 snap_masked-scaffold354-abinit-gene-0.26 maker-scaffold3057-snap-gene-0.24 maker-scaffold3542-augustus-gene-0.20 maker-scaffold4701-augustus-gene-0.28 maker-scaffold6538-augustus-gene-0.18 maker-scaffold7094-snap-gene-0.11 maker-scaffold1257-snap-gene-0.49 maker-scaffold13425-snap-gene-0.15 maker-scaffold149-snap-gene-1.34 maker-scaffold4896-snap-gene-0.30 snap_masked-scaffold282-abinit-gene-0.20 maker-scaffold2290-snap-gene-1.25 maker-scaffold6976-augustus-gene-0.11 maker-scaffold11387-snap-gene-0.24 maker-scaffold7732-augustus-gene-0.2 maker-scaffold3225-snap-gene-0.21
maker-scaffold7347-snap-gene-2.18 augustus_masked-scaffold4107-abinit-gene-0.1 maker-scaffold9689-augustus-gene-0.16 maker-scaffold4259-augustus-gene-0.14 maker-scaffold4428-snap-gene-0.35 maker-scaffold7874-snap-gene-1.38 maker-scaffold5348-snap-gene-0.32 maker-scaffold3980-snap-gene-0.18 maker-scaffold6571-augustus-gene-1.20 augustus_masked-scaffold4696-abinit-gene-1.0 augustus_masked-scaffold3920-abinit-gene-0.5 maker-scaffold8075-augustus-gene-0.16 snap_masked-scaffold10442-abinit-gene-0.3 augustus_masked-scaffold548-abinit-gene-0.9 snap_masked-scaffold21205-abinit-gene-0.1 snap_masked-scaffold4318-abinit-gene-1.22 maker-scaffold105-snap-gene-2.63 snap_masked-scaffold4318-abinit-gene-1.20 snap_masked-scaffold2360-abinit-gene-3.5 maker-scaffold3803-snap-gene-0.34 maker-scaffold9975-augustus-gene-0.43 maker-scaffold6425-snap-gene-1.46 maker-scaffold935-augustus-gene-0.32 maker-scaffold4011-augustus-gene-1.41 maker-scaffold14753-snap-gene-0.9
snap_masked-scaffold5621-abinit-gene-0.12 maker-scaffold5601-augustus-gene-0.35 snap_masked-scaffold4897-abinit-gene-0.13 maker-scaffold2217-snap-gene-0.42 maker-scaffold2905-augustus-gene-0.33 maker-scaffold571-snap-gene-0.20 maker-scaffold6042-snap-gene-0.47 maker-scaffold16401-augustus-gene-0.8 maker-scaffold1701-snap-gene-1.32 maker-scaffold2848-augustus-gene-0.29 maker-scaffold1490-augustus-gene-0.33 maker-scaffold3897-augustus-gene-0.18 maker-scaffold17555-augustus-gene-0.17 maker-scaffold494-augustus-gene-0.23 augustus_masked-scaffold3597-abinit-gene-0.7 maker-scaffold2724-snap-gene-0.54 maker-scaffold3859-augustus-gene-0.21 maker-scaffold18917-snap-gene-0.0 maker-scaffold2871-augustus-gene-2.46 augustus_masked-scaffold2215-abinit-gene-0.3 augustus_masked-scaffold6538-abinit-gene-0.2 maker-scaffold9167-snap-gene-0.25 maker-scaffold3102-snap-gene-1.43 maker-scaffold2099-augustus-gene-0.23 maker-scaffold3255-augustus-gene-0.35
snap_masked-scaffold364-abinit-gene-0.23 snap_masked-scaffold226-abinit-gene-0.18 maker-scaffold4349-augustus-gene-2.37 maker-scaffold2991-snap-gene-1.40 snap_masked-scaffold2086-abinit-gene-0.11 maker-scaffold139-snap-gene-0.20 maker-scaffold9617-snap-gene-0.18 maker-scaffold4037-snap-gene-3.36 maker-scaffold3579-snap-gene-1.30 maker-scaffold11041-snap-gene-0.2 maker-scaffold4314-snap-gene-3.36 maker-scaffold1897-snap-gene-0.16 maker-scaffold3007-snap-gene-0.24 maker-scaffold3759-snap-gene-0.38 maker-scaffold5985-snap-gene-0.41 maker-scaffold1145-augustus-gene-0.22 maker-scaffold9092-augustus-gene-1.31 maker-scaffold9488-augustus-gene-0.11 augustus_masked-scaffold4609-abinit-gene-0.7 maker-scaffold6688-snap-gene-0.28 maker-scaffold8324-snap-gene-0.26 augustus_masked-scaffold4434-abinit-gene-0.2 maker-scaffold5654-augustus-gene-0.33 snap_masked-scaffold5569-abinit-gene-0.9 maker-scaffold6192-augustus-gene-0.26
maker-scaffold3579-snap-gene-1.31 maker-scaffold3842-snap-gene-0.40 augustus_masked-scaffold4367-abinit-gene-0.4 maker-scaffold1314-snap-gene-1.37 maker-scaffold988-augustus-gene-0.38 maker-scaffold7498-augustus-gene-0.18 snap_masked-scaffold7605-abinit-gene-0.16 maker-scaffold2408-snap-gene-0.32 maker-scaffold4239-augustus-gene-0.19 maker-scaffold2600-augustus-gene-1.47 maker-scaffold6741-augustus-gene-0.23 maker-scaffold10365-snap-gene-0.47 maker-scaffold1585-snap-gene-1.56 maker-scaffold200-snap-gene-0.39 maker-scaffold4314-snap-gene-4.18 maker-scaffold10232-augustus-gene-0.16 maker-scaffold5477-augustus-gene-0.30 snap_masked-scaffold5505-abinit-gene-0.17 maker-scaffold181-snap-gene-0.26 maker-scaffold581-augustus-gene-0.7 maker-scaffold1145-snap-gene-0.31 maker-scaffold2006-augustus-gene-0.21 augustus_masked-scaffold3741-abinit-gene-0.5 maker-scaffold2694-augustus-gene-0.30 snap_masked-scaffold1476-abinit-gene-1.17
maker-scaffold5530-augustus-gene-0.29 maker-scaffold4884-augustus-gene-0.33 maker-scaffold8031-augustus-gene-0.17 maker-scaffold6255-snap-gene-0.38 maker-scaffold9310-snap-gene-0.32 augustus_masked-scaffold8444-abinit-gene-0.14 maker-scaffold798-snap-gene-1.13 maker-scaffold1073-augustus-gene-0.29 maker-scaffold599-snap-gene-1.48 maker-scaffold7292-snap-gene-0.35 maker-scaffold23-augustus-gene-1.41 maker-scaffold3293-snap-gene-0.55 maker-scaffold2745-augustus-gene-1.10 maker-scaffold895-augustus-gene-0.36 augustus_masked-scaffold1668-abinit-gene-0.8 maker-scaffold6245-augustus-gene-1.22 snap_masked-scaffold8615-abinit-gene-0.5 augustus_masked-scaffold115-abinit-gene-2.9 maker-scaffold4661-snap-gene-1.17 maker-scaffold2092-augustus-gene-1.20 maker-scaffold1389-augustus-gene-0.41 maker-scaffold6947-snap-gene-0.44 maker-scaffold1791-augustus-gene-0.4 snap_masked-scaffold6096-abinit-gene-0.20 maker-scaffold4341-augustus-gene-0.15
maker-scaffold10262-snap-gene-0.1 snap_masked-scaffold356-abinit-gene-0.13 maker-scaffold105-augustus-gene-1.48 maker-scaffold1304-snap-gene-2.33 maker-scaffold2387-augustus-gene-0.22 augustus_masked-scaffold1229-abinit-gene-0.7 maker-scaffold10559-augustus-gene-0.26 maker-scaffold5534-snap-gene-0.42 maker-scaffold2345-snap-gene-2.44 maker-scaffold9070-snap-gene-0.11 maker-scaffold4194-snap-gene-4.11 maker-scaffold4284-augustus-gene-0.17 maker-scaffold5830-augustus-gene-0.22 maker-scaffold1555-augustus-gene-0.12 maker-scaffold474-augustus-gene-0.37 maker-scaffold503-snap-gene-0.24 maker-scaffold433-augustus-gene-2.54 maker-scaffold8444-augustus-gene-1.21 maker-scaffold449-snap-gene-1.39 maker-scaffold2822-augustus-gene-1.13 maker-scaffold525-augustus-gene-2.23 snap_masked-scaffold6229-abinit-gene-1.18 maker-scaffold5530-snap-gene-0.38 maker-scaffold629-augustus-gene-2.30 maker-scaffold8324-augustus-gene-0.19
maker-scaffold6363-snap-gene-0.40 maker-scaffold1434-augustus-gene-2.30 maker-scaffold4373-snap-gene-0.26 snap_masked-scaffold1265-abinit-gene-0.19 maker-scaffold1752-snap-gene-0.25 maker-scaffold109-augustus-gene-0.32 maker-scaffold4461-augustus-gene-0.11 maker-scaffold2972-augustus-gene-1.49 snap_masked-scaffold535-abinit-gene-0.29 maker-scaffold5567-snap-gene-0.40 maker-scaffold4505-snap-gene-0.33 maker-scaffold2901-augustus-gene-0.32 snap_masked-scaffold11704-abinit-gene-0.5 maker-scaffold2778-augustus-gene-0.30 augustus_masked-scaffold2814-abinit-gene-0.6 maker-scaffold1976-augustus-gene-1.28 maker-scaffold292-snap-gene-0.47 maker-scaffold3625-snap-gene-0.19 snap_masked-scaffold1278-abinit-gene-0.22 maker-scaffold13309-snap-gene-0.36 maker-scaffold1972-augustus-gene-0.25 maker-scaffold2905-augustus-gene-0.32 maker-scaffold2443-augustus-gene-4.40 snap_masked-scaffold2483-abinit-gene-0.16 maker-scaffold7342-augustus-gene-0.2
maker-scaffold6688-augustus-gene-0.24 maker-scaffold231-snap-gene-0.37 maker-scaffold14822-augustus-gene-0.11 maker-scaffold3705-snap-gene-1.52 maker-scaffold6734-snap-gene-0.34 maker-scaffold7863-augustus-gene-0.18 maker-scaffold9235-snap-gene-0.20 augustus_masked-scaffold3271-abinit-gene-1.5 maker-scaffold9300-snap-gene-0.18 snap_masked-scaffold8066-abinit-gene-0.24 maker-scaffold4222-snap-gene-1.16 maker-scaffold269-augustus-gene-2.62 maker-scaffold10264-augustus-gene-0.21 maker-scaffold10156-snap-gene-0.3 maker-scaffold2636-augustus-gene-2.34 augustus_masked-scaffold665-abinit-gene-0.6 maker-scaffold2895-augustus-gene-0.26 maker-scaffold4107-snap-gene-0.31 maker-scaffold7819-snap-gene-0.42 maker-scaffold902-augustus-gene-0.45 snap_masked-scaffold10560-abinit-gene-0.12 snap_masked-scaffold6512-abinit-gene-1.11 maker-scaffold1713-snap-gene-0.17 maker-scaffold6670-snap-gene-0.42 maker-scaffold5482-snap-gene-0.44
maker-scaffold2914-augustus-gene-1.45 augustus_masked-scaffold1931-abinit-gene-1.4 maker-scaffold5784-snap-gene-0.34 augustus_masked-scaffold5744-abinit-gene-0.5 maker-scaffold10196-snap-gene-0.1 maker-scaffold890-snap-gene-1.25 maker-scaffold3334-augustus-gene-1.31 maker-scaffold7842-augustus-gene-1.31 maker-scaffold1451-snap-gene-0.15 maker-scaffold1809-augustus-gene-0.34 maker-scaffold13941-augustus-gene-0.23 maker-scaffold2566-snap-gene-1.69 maker-scaffold226-augustus-gene-0.38 maker-scaffold3400-augustus-gene-2.33 maker-scaffold10236-augustus-gene-0.36 maker-scaffold608-snap-gene-0.36 maker-scaffold3908-augustus-gene-0.33 maker-scaffold3856-augustus-gene-0.25 maker-scaffold271-augustus-gene-2.42 maker-scaffold5946-snap-gene-0.24 maker-scaffold7923-augustus-gene-0.16 snap_masked-scaffold1824-abinit-gene-0.27 maker-scaffold4691-augustus-gene-0.37 augustus_masked-scaffold10665-abinit-gene-0.1 augustus_masked-scaffold7431-abinit-gene-0.0
maker-scaffold3413-augustus-gene-0.39 maker-scaffold1946-snap-gene-0.44 maker-scaffold62-snap-gene-0.46 maker-scaffold1486-snap-gene-0.32 maker-scaffold1429-augustus-gene-1.18 maker-scaffold6647-augustus-gene-0.51 maker-scaffold883-augustus-gene-1.37 maker-scaffold19120-augustus-gene-0.9 maker-scaffold4595-snap-gene-1.34 maker-scaffold3392-augustus-gene-0.57 snap_masked-scaffold968-abinit-gene-0.20 maker-scaffold981-snap-gene-1.39 maker-scaffold376-snap-gene-0.36 maker-scaffold1671-snap-gene-1.44 maker-scaffold5056-snap-gene-0.22 maker-scaffold2991-augustus-gene-2.9 maker-scaffold10514-augustus-gene-0.29 maker-scaffold5900-augustus-gene-0.19 maker-scaffold2940-snap-gene-0.41 maker-scaffold1902-snap-gene-1.60 maker-scaffold1577-augustus-gene-0.34 maker-scaffold2118-snap-gene-1.34 maker-scaffold2950-snap-gene-1.60 snap_masked-scaffold2722-abinit-gene-0.15
